Organism: Homo sapiens
Evidence: text mining, prediction, high-throughput screens or automatic expansion of pathway diagrams; not curated as such by hand

Text-mined or predicted regulation:
- Transcription factors without a cited paper, each regulates transcription of [this gene product]: CTCF, ESR1 [PAZAR, DoRothEA confidence D]

Intercellular roles and location: cell surface, plasma membrane, receptor, transmembrane

Target: OR51V1
Identifier: Q9H2C8
Protein name: Olfactory receptor 51V1